# RNA degradation - Akkermansia glycaniphila
KEGG pathway agl03018
Organism: Akkermansia glycaniphila (Prokaryotes > Bacteria > Verrucomicrobiota > Akkermansia)
Projected from a reference pathway through KEGG orthologs, so not all of it need apply to this organism.
Class: Genetic Information Processing > Folding, sorting and degradation

The correct processing, quality control and turnover of cellular RNA molecules are critical to many aspects in the expression of genetic information. In eukaryotes, two major pathways of mRNA decay exist and both pathways are initiated by poly(A) shortening of the mRNA. In the 5' to 3' pathway, this is followed by decapping which then permits the 5' to 3' exonucleolytic degradation of transcripts. In the 3' to 5' pathway, the exosome, a large multisubunit complex, plays a key role. The exosome exists in archaeal cells, too. In bacteria, endoribonuclease E, a key enzyme involved in RNA decay and processing, organizes a protein complex called degradosome. RNase E or R interacts with the phosphate-dependent exoribonuclease polynucleotide phosphorylase, DEAD-box helicases, and additional factors in the RNA-degrading complex.

## Genes
- PYTT_2322: nudix box signature. [K08311; EC 3.6.1.-]
- PYTT_1409: eno: phosphopyruvate hydratase [K01689; EC 4.2.1.11]
- PYTT_1840: polynuc phos: polyribonucleotide nucleotidyltransferase [K00962; EC 2.7.7.8]
- PYTT_2507: dead/deah box helicase [K11927; EC 5.6.2.7]
- PYTT_2100: dead/deah box helicase [K11927; EC 5.6.2.7]
- PYTT_0451: 3 prime rnase: vacb and rnase ii family 3'-5' exoribonucleases [K12573; EC 3.1.13.1]
- PYTT_1732: dead/deah box helicase [K05592; EC 5.6.2.7]
- PYTT_1152: dead/deah box helicase [K03654; EC 5.6.2.4]
- PYTT_1275: dead/deah box helicase [K03654; EC 5.6.2.4]
- PYTT_0372: tigr00152: dephospho-coa kinase [K03628]
- PYTT_1320: aaa+ atpase domain [K03628]
- PYTT_1977: phosphofructokinase [K00850; EC 2.7.1.11]
- PYTT_0692: prok dnak: chaperone protein dnak [K04043]
- PYTT_0694: groel: chaperonin grol [K04077; EC 5.6.1.7]
- PYTT_1549: poly p kin: polyphosphate kinase 1 [K00937; EC 2.7.4.1]
- PYTT_1842: poly a polymerase head domain [K00970; EC 2.7.7.19]
